Cysteine Metabolism in Dickeya zeae Ech586
Subsystem of EMBL GEMs Dickeya zeae Ech586, a genome-scale metabolic model of Dickeya zeae Ech586. It holds 13 reactions and 29 genes.
The model file names no subsystems; reactions are grouped by the subsystem or pathway that their identifiers have in BiGG, VMH, KEGG or MetaCyc, so a group may be only a fragment of its pathway.

1. Alanyl aminopeptidase (cys-gly), EC 3.4.13.18
   Cys-Gly + H2O → L-Cysteine + Glycine  (cytosol)
   Genes: WP_012883139.1 or WP_012884326.1 or WP_012885707.1 or WP_012885714.1 or WP_012885885.1

2. Cysteine Desulfhydrase, EC 4.4.1.8
   L-Cysteine + H2O → Hydrogen sulfide + Ammonium + Pyruvate  (cytosol)
   Genes: WP_012883088.1 or WP_012883200.1 or WP_012886183.1

3. Cysteine synthase, EC 2.5.1.65
   O-Acetyl-L-serine + Hydrogen sulfide → Acetate + L-Cysteine + H+  (cytosol)
   Genes: WP_012883540.1 or WP_012883550.1 or WP_012883766.1

4. Cysteine desulfurase
   L-Cysteine → L-Alanine + Sulfur  (cytosol)
   Genes: WP_012885714.1

5. D-cysteine desulfhydrase, EC 4.4.1.15
   D-Cysteine + H2O → Hydrogen sulfide + Ammonium + Pyruvate  (cytosol)
   Genes: WP_012883200.1 or WP_012884248.1

6. Sulfate adenyltransferase, EC 2.7.7.4
   ATP + GTP + H2O + Sulfate → Adenosine 5'-phosphosulfate + GDP + Phosphate + Diphosphate  (cytosol)
   Genes: WP_012882957.1 or (WP_012885948.1 and WP_012885949.1)

7. Adenylyl-sulfate kinase, EC 2.7.1.25
   Adenosine 5'-phosphosulfate + ATP → ADP + H+ + 3'-Phosphoadenylyl sulfate  (cytosol)
   Genes: WP_012883957.1 or WP_012885947.1

8. Phosphoadenylyl-sulfate reductase (thioredoxin), EC 1.8.4.8
   3'-Phosphoadenylyl sulfate + Reduced thioredoxin → 2 H+ + Adenosine 3',5'-bisphosphate + Sulfite + Oxidized thioredoxin  (cytosol)
   Genes: WP_012885927.1 or WP_012885951.1 or WP_012886502.1 or (WP_012885927.1 and WP_012885951.1) or (WP_012885951.1 and WP_012886502.1)

9. 3',5'-bisphosphate nucleotidase, EC 3.1.3.7
   H2O + Adenosine 3',5'-bisphosphate → AMP + Phosphate  (cytosol)
   Genes: WP_012886000.1

10. Sulfite reductase  NADPH2, EC 1.8.1.2
   5 H+ + 3 NADPH + Sulfite → 3 H2O + Hydrogen sulfide + 3 NADP+  (cytosol)
   Genes: WP_012886743.1 or (WP_012885952.1 and WP_012885953.1)

11. Phosphoadenylyl-sulfate reductase (glutaredoxin), EC 1.8.4.8
   Glutaredoxin (reduced) + 3'-Phosphoadenylyl sulfate → Glutaredoxin (oxidized) + 2 H+ + Adenosine 3',5'-bisphosphate + Sulfite  (cytosol)
   Genes: WP_012884361.1 or WP_012884992.1 or WP_012885951.1 or (WP_012884361.1 and WP_012885951.1) or (WP_012884887.1 and WP_012885951.1) or (WP_012884992.1 and WP_012885951.1)

12. Serine O-acetyltransferase, EC 2.3.1.30
   Acetyl-CoA + L-Serine ⇌ O-Acetyl-L-serine + CoA  (cytosol)
   Genes: WP_012882922.1

13. O-acetyl-L-serine sulfhydrylase, EC 2.5.1.47
   O-Acetyl-L-serine + Thiosulfate → Acetate + S-Sulfo-L-cysteine  (cytosol)
   Genes: WP_012883540.1 or WP_012884232.1

Genes: WP_012883957.1, WP_012885947.1, WP_012883139.1, WP_012884326.1, WP_012885707.1, WP_012885714.1, WP_012885885.1, WP_012886000.1, WP_012883200.1, WP_012884248.1, WP_012883088.1, WP_012886183.1, WP_012883540.1, WP_012883550.1, WP_012883766.1, WP_012885927.1, WP_012885951.1, WP_012886502.1, WP_012884361.1, WP_012884992.1, WP_012884887.1, WP_012882957.1, WP_012885948.1, WP_012885949.1, WP_012882922.1, WP_012884232.1, WP_012886743.1, WP_012885952.1, WP_012885953.1